Target: Taf11l1
Organism: Rattus norvegicus (translated from human by orthology)
Identifier: A0A8I6AFP5

Regulation collected from pathway and interaction resources:
- Taf1 acts on Taf11l1 [HINT, HPRD, PhosphoPoint, Wang; PMID 30442764, 14580349]
- A6J4J4 acts on Taf11l1 [SPIKE; PMID 17525332]
- Trim24 acts on Taf11l1 [HPRD, PhosphoPoint; PMID 9632676]
- A0A0G2JSI8 regulates transcription of Taf11l1 [HTRIdb; PMID 20610535]
- E2f4 regulates transcription of Taf11l1 [HTRIdb; PMID 17531812]
- Satb1 induces transcription of Taf11l1 [SIGNOR; PMID 17343824]
- Binding partners, no direction known: A6JHP4 [HPRD, Wang; PMID 14580349, 9045704]; Appbp2 [HuRI, IntAct; PMID 25416956, 32296183]; Taf10 [HINT, HPRD, Wang; PMID 23292512, 33795473, 33958484, 36201575, 38127763, 14580349]; Taf12 [DIP, HINT, HPRD, Wang; PMID 7729427, 30442764, 33795473, 33958484, 33961781, 36201575, 38127763, 14580349]; Taf13 [BioGRID, DIP, HINT, HPRD, Lit-BM-17, SPIKE, Wang; PMID 9695952, 7729427, 29111974, 30442764, 33795473, 33958484, 36201575, 38127763, 17145710]; Taf4 [HINT, HPRD, Wang; PMID 30442764, 33795473, 33958484, 36201575, 38127763, 14580349]; Taf6 [HINT, HPRD, Wang; PMID 33795473, 33958484, 36201575, 38127763, 14580349]; Taf9 [HINT, HPRD, Wang; PMID 33795473, 33958484, 36201575, 38127763, 14580349]; Tbp [BioGRID, DIP, HINT, HPRD, Wang; PMID 10591645, 8670810, 7729427, 19240132, 29111974, 30442764, 33795473, 9603525]